One subsystem of Path2Models BMID000000142071, a genome-scale metabolic model of Cyanobacterium stanieri (strain ATCC 29140 / PCC 7202): 8 reactions and 7 genes.
The model assigns no subsystems; reactions are grouped by the KEGG pathway of their KEGG reaction, so a group may be only a fragment of its pathway. Arrows are two-way because the pipeline did not curate directions.

1. R07765, EC 1.3.1.93
   H(+) + NADH(2-) + (2E)-Octadecenoyl-[acp] <-> Octadecanoyl-[acyl-carrier protein] + NAD(+)  (intracellular)
   Genes: Cyast_0523

2. Acyl-[acyl-carrier-protein],hydrogen-donor:oxygen oxidoreductase, EC 1.14.19.2
   Oleoyl-[acyl-carrier protein] + 2 H2O + an oxidized electron acceptor <-> Octadecanoyl-[acyl-carrier protein] + AH2 + dioxygen  (intracellular)
   Genes: Cyast_0516

3. steroyl-CoA,hydrogen-donor:oxygen oxidoreductase, EC 1.14.19.1
   2 H(+) + 2 ferrocytochrome b5 + stearoyl-CoA(4-) + dioxygen <-> 2 ferricytochrome b5 + 2 H2O + oleoyl-CoA(4-)  (intracellular)
   Genes: Cyast_0516

4. R07764, EC 4.2.1.134
   H2O + (2E)-Octadecenoyl-[acp] <-> 3-Hydroxyoctadecanoyl-[acp]  (intracellular)
   Genes: Cyast_0392

5. R07763, EC 1.1.1.100
   H(+) + 3-Oxostearoyl-[acp] + NADPH <-> 3-Hydroxyoctadecanoyl-[acp] + NADP(+)  (intracellular)
   Genes: Cyast_0838

6. R07759, EC 1.1.1.-, 1.1.1.211, 1.1.1.330
   H(+) + 3-oxooctadecanoyl-CoA(4-) + NADPH <-> 3-hydroxyoctadecanoyl-CoA(4-) + NADP(+)  (intracellular)
   Genes: Cyast_0838

7. R07762, EC 2.3.1.179, 2.3.1.199, 2.3.1.41
   CO(2) + 3-Oxostearoyl-[acp] + holo-[acyl-carrier protein] <-> carboxyacetyl-[acyl-carrier protein] + palmitoyl-[acyl-carrier protein]  (intracellular)
   Genes: Cyast_0368 or Cyast_2340

8. Palmitoyl-CoA hydrolase, EC 3.1.2.2, 3.1.2.22
   H2O + palmitoyl-CoA <-> H(+) + palmitate + CoA  (intracellular)
   Genes: Cyast_2757

Genes: Cyast_0523, Cyast_0392, Cyast_0368, Cyast_2340, Cyast_0838, Cyast_0516, Cyast_2757

Subsystem: Biosynthesis of unsaturated fatty acids